Organism: Eimeria praecox. Proteins placed by automatic annotation (unreviewed entries).

Other members. Genes: EPH_0044910 (U6H0V9)

Pathway: protein ubiquitination (protein modification) in Eimeria praecox.
